One subsystem of AGORA2 Terrisporobacter mayombei ERR2221147, a genome-scale metabolic model of Terrisporobacter mayombei ERR2221147, version 2.01: 4 reactions and 4 genes.

- Dimethylallyl diphosphate + Isopentenyl diphosphate => Geranyl diphosphate + Diphosphate in the cytosol. Dimethylallyltranstransferase (EC 2.5.1.1), encoded by ERR2221147.contigs.RAST.CDS.3516 and unknown genes. Rhea 22411; KEGG R01658; MetaNetX MNXR97512.
- Geranyl diphosphate + Isopentenyl diphosphate => Farnesyl diphosphate + Diphosphate in the cytosol. Geranyltranstransferase (EC 2.5.1.10), encoded by unknown genes and ERR2221147.contigs.RAST.CDS.3516. Rhea 19364; KEGG R02003; MetaNetX MNXR99634.
- Farnesyl diphosphate + Isopentenyl diphosphate => 2-trans,6-trans,10-trans-geranylgeranyl diphosphate(3-) + Diphosphate in the cytosol. Farnesyltranstransferase (EC 2.5.1.29), encoded by ERR2221147.contigs.RAST.CDS.1685. MetaNetX MNXR55435.
- Farnesyl diphosphate + Isopentenyl diphosphate => Diphosphate + trans,trans,cis-Geranylgeranyl diphosphate in the cytosol. Farnesyltranstransferase (Trans, Trans, Cis-Geranylgeranyl Diphosphate-Generating) (EC 2.5.1.-), encoded by ERR2221147.contigs.RAST.CDS.2357 or ERR2221147.contigs.RAST.CDS.2755. MetaNetX MNXR99666.

Genes: ERR2221147.contigs.RAST.CDS.3516, ERR2221147.contigs.RAST.CDS.1685, ERR2221147.contigs.RAST.CDS.2357, ERR2221147.contigs.RAST.CDS.2755

Subsystem: Cholesterol metabolism